Organism: Spirosoma oryzae. Proteins placed by automatic annotation (unreviewed entries).

Sub-pathway: L-leucine from 3-methyl-2-oxobutanoate
Step 2 of 4: 3-isopropylmalate dehydratase (EC 4.2.1.33). Genes: leuC (CLV58_112165, A0A2T0ST32), leuD (CLV58_112167, A0A2T0ST43)
  (2R,3S)-3-isopropylmalate = (2S)-2-isopropylmalate [RHEA:32287]
Step 3 of 4: 3-isopropylmalate dehydrogenase (EC 1.1.1.85). Genes: leuB (CLV58_112168, A0A2T0ST46)
  (2R,3S)-3-isopropylmalate + NAD(+) = 4-methyl-2-oxopentanoate + CO2 + NADH [RHEA:32271]
Step 4 of 4: branched-chain-amino-acid transaminase (EC 2.6.1.42). Genes: CLV58_13442 (A0A2T0S220)
  L-isoleucine + 2-oxoglutarate = (S)-3-methyl-2-oxopentanoate + L-glutamate [RHEA:24801]
  L-valine + 2-oxoglutarate = 3-methyl-2-oxobutanoate + L-glutamate [RHEA:24813]
  L-leucine + 2-oxoglutarate = 4-methyl-2-oxopentanoate + L-glutamate [RHEA:18321]

Pathway: L-leucine biosynthesis (amino-acid biosynthesis) in Spirosoma oryzae.
